AGORA2 Gardnerella vaginalis JCP7672: Folate metabolism
Organism: Gardnerella vaginalis JCP7672
10 reactions and 5 genes.
Reactions are grouped by the subsystem they have in other AGORA2 strains.

1. Meso-diaminopimelate D-dehydrogenase (DAPMDH), EC 1.4.1.16
   meso-2,6-Diaminoheptanedioate + Water + Nicotinamide adenine dinucleotide phosphate ⇌ proton + L-2-Amino-6-oxopimelate + Nicotinamide adenine dinucleotide phosphate - reduced + Ammonium  (cytoplasm)
   MetaNetX MNXR93769

2. dihydrofolate synthase (DHFS), EC 6.3.2.12
   ATP + Dihydropteroate + L-glutamate → ADP + 7,8-Dihydrofolate + proton + hydrogenphosphate  (cytoplasm)
   Genes: HMPREF1575_RS03245 and HMPREF1575_RS03245
   MetaNetX MNXR32670

3. dihydrofolate reductase (DHFOR2), EC 1.5.1.3
   7,8-Dihydrofolate + Nicotinamide adenine dinucleotide phosphate ⇌ Folate + Nicotinamide adenine dinucleotide phosphate - reduced  (cytoplasm)
   Genes: HMPREF1575_RS00390
   MetaNetX MNXR2269

4. Dihydrofolate Reductase (DHFR), EC 1.5.1.3
   7,8-Dihydrofolate + proton + Nicotinamide adenine dinucleotide phosphate - reduced ⇌ Nicotinamide adenine dinucleotide phosphate + 5,6,7,8-Tetrahydrofolate  (cytoplasm)
   Genes: HMPREF1575_RS00390
   Rhea 15012; KEGG R00939; MetaNetX MNXR97401

5. TetrahydrofolateL-glutamate gamma-ligase (ADP-forming) (FPGS_tm), EC 6.3.2.17
   ATP + L-glutamate + 5,6,7,8-Tetrahydrofolate → ADP + proton + hydrogenphosphate + Tetrahydrofolyl-[Glu](2)  (cytoplasm)
   Genes: HMPREF1575_RS03245 and HMPREF1575_RS03245
   MetaNetX MNXR82872

6. Formate-Tetrahydrofolate Ligase (FTHFL), EC 6.3.2.17
   ATP + Formate + 5,6,7,8-Tetrahydrofolate → 10-Formyltetrahydrofolate + ADP + hydrogenphosphate  (cytoplasm)
   Genes: HMPREF1575_RS01440
   MetaNetX MNXR2319

7. Folylpolyglutamate Synthetase (10Fthf) (FPGS7), EC 6.3.2.17
   10-Formyltetrahydrofolate + ATP + 4 L-glutamate → 10-formyltetrahydrofolate-[Glu](5) + ADP + 3 Water + proton + hydrogenphosphate  (cytoplasm)
   Genes: HMPREF1575_RS03245 and HMPREF1575_RS03245
   MetaNetX MNXR81305

8. Methenyltetrahydrofolate Cyclohydrolase (MTHFC), EC 3.5.4.9
   Water + 5,10-Methenyltetrahydrofolate ⇌ 10-Formyltetrahydrofolate + proton  (cytoplasm)
   Genes: HMPREF1575_RS01440 or (HMPREF1575_RS06105 and HMPREF1575_RS06105)
   Rhea 23703; KEGG R01655; MetaNetX MNXR101748

9. methylenetetrahydrofolate reductase NADPH2 (METFR), EC 1.5.1.20
   5-Methyltetrahydrofolate + Nicotinamide adenine dinucleotide phosphate ⇌ 2 proton + 5,10-Methylenetetrahydrofolate + Nicotinamide adenine dinucleotide phosphate - reduced  (cytoplasm)
   Genes: HMPREF1575_RS05695
   MetaNetX MNXR3645

10. Methylenetetrahydrofolate Dehydrogenase (NADP) (MTHFD), EC 1.5.1.5
   5,10-Methylenetetrahydrofolate + Nicotinamide adenine dinucleotide phosphate ⇌ 5,10-Methenyltetrahydrofolate + Nicotinamide adenine dinucleotide phosphate - reduced  (cytoplasm)
   Genes: HMPREF1575_RS06105 and HMPREF1575_RS06105
   Rhea 22815; KEGG R01220; MetaNetX MNXR101749

Genes: HMPREF1575_RS00390, HMPREF1575_RS03245, HMPREF1575_RS01440, HMPREF1575_RS05695, HMPREF1575_RS06105